Organism: Brevundimonas variabilis. Proteins placed by automatic annotation (unreviewed entries).

Sub-pathway: L-kynurenine from L-tryptophan
Step 1 of 2: tryptophan 2,3-dioxygenase (EC 1.13.11.11). Genes: kynA (GGR13_002847, A0A7W9CKG8)
  L-tryptophan + O2 = N-formyl-L-kynurenine [RHEA:24536]

Pathway: L-tryptophan degradation via kynurenine pathway (amino-acid degradation) in Brevundimonas variabilis.
